A KEGG organism pathway
Organism: Phaeobacter piscinae (Prokaryotes > Bacteria > Alphaproteobacteria > Phaeobacter)
Genes are placed on KEGG's reference pathway by orthology. The organism may not use every step.

Interactions and regulation (reference wiring, genes placed by orthology):
- PhaeoP14_02927 [MMAB] activates Cob(II)alamin by binding.
- Cobamide coenzyme activates bhbA.
- Cobamide coenzyme binds argK.
- argK binds bhbA.

Genes:
- PhaeoP14_02927: putative cobalamin adenosyltransferase [K00798; EC 2.5.1.17]
- argK (PhaeoP14_02204): LAO/AO transport system kinase ArgK [K07588; EC 3.6.5.-]
- bhbA (PhaeoP14_01962): methylmalonyl-CoA mutase BhbA [K01847; EC 5.4.99.2]
- PhaeoP14_01258: putative homocysteine S-methyltransferase [K00548; EC 2.1.1.13]
- PhaeoP14_01506: pterin binding domain-containing protein [K00548; EC 2.1.1.13]

The pathway described above: Cobalamin transport and metabolism - Phaeobacter piscinae
KEGG pathway ppic04980
Class: Organismal Systems > Digestive system
